Target: Traf6
Organism: Mus musculus (translated from human by orthology)
Identifier: P70196
Protein name: TNF receptor-associated factor 6

Regulation collected from pathway and interaction resources:
1. Traf6 (TNF receptor-associated factor 6) activates Traf6 [BioGRID, DIP, HINT, HPRD, HuRI, InnateDB, IntAct, Lit-BM-17, NetPath, SIGNOR; PMID 20512936, 21185369, 24586659, 28884970, 30929559, 36310378, 19465916, 11463333, 12060722, 15125833, 15383523, 16079148, 18617513, 19675569, 25340740, 25527291, 25642822, 26385923, 27791197, 27918549, 28244869, 29176576, 34490261, 37085671, 8837778, 9718306, 21988832, 22493164, 25416956, 27107012, 32296183, 16378096, 19549727, 22643835, 22924441, 25425640, 27501752, 28214532, 10094049, 10465784, 10747026, 11406619, 11809792, 12242293, 14743216, 15836773, 16196101, 18382763, 18768464, 18922473, 19843958, 21305609, 9275204, 17135271, 18758450]
2. Irak1 (Interleukin-1 receptor-associated kinase 1) activates Traf6 [BioGRID, Cui2007, ELM, HINT, HPRD, InnateDB, IntAct, KEGG-MEDICUS, LMPID, Lit-BM-17, NetPath, PhosphoPoint, SIGNOR, SPIKE, Wang; PMID 11518704, 18056395, 18234474, 20043910, 35926385, 8837778, 12140561, 10383454, 10920205, 11259596, 11960013, 12242293, 15894263, 16024789, 16951367, 17785432, 18347055, 19716405, 21220427, 22033459, 22447928, 26752465, 9374458, 10346818, 17197697, 11287640, 11397809, 12496252, 12566447, 14625308, 17785851, 19166926, 23244239, 23381138, 24434549, 24735611, 10747026, 17145710]
3. Tgfbr2 (TGF-beta receptor type-2) activates Traf6 [ACSN, NetPath; PMID 11133108, 12809600, 14557817, 15548370, 16474430, 17934056, 18758450, 18922473, 19010789, 19920116, 20519943, 21900405, 22710166, 22943793, 11013220, 12154066, 12717440, 12724770, 12767520, 15265520, 17673906, 19050695, 19109155, 19114990, 20060931, 20644162, 21278795, 21614932, 22703233, 23331499, 24132110, 24336330, 26192618, 7594497, 9865696]
4. Map3k7 (Mitogen-activated protein kinase kinase kinase 7) acts on Traf6 [BioGRID, HINT, HPRD, InnateDB, IntAct, Lit-BM-17, NetPath, PhosphoPoint, SPIKE, Wang; PMID 28024152, 31885808, 10094049, 12496252, 16543409, 19521662, 19675569, 19820695, 27249171, 18758450, 10882101, 10921914, 11259596, 11809792, 12609980, 14633987, 16517750, 19232515, 11518704, 12242293, 19112497, 19843958, 21822258, 22643835, 22851693, 22924441, 24434549, 25963657, 26038599, 27501752, 18922473, 17145710, 21245467]
5. Ube2n (Ubiquitin-conjugating enzyme E2 N) activates (majority of sources) or inhibits Traf6 [BioGRID, DIP, HINT, HPRD, InnateDB, IntAct, Lit-BM-17, Macrophage, SPIKE, Wang; PMID 17327397, 29432170, 31074699, 19465916, 11057907, 15147900, 15327770, 17709375, 18617513, 18710948, 21113135, 23885119, 24610907, 27695001, 27918549, 28244869, 29537486, 30979779, 31578830, 31638574, 34490261, 34799425, 19549727, 25548215, 27173435, 27791197, 1551980, 18981220, 21872579]
6. Tab2 (TGF-beta-activated kinase 1 and MAP3K7-binding protein 2) activates Traf6 [BioGRID, CancerCellMap, HINT, HPRD, InnateDB, IntAct, KEGG, Lit-BM-17, NetPath, SPIKE, Wang; PMID 17720800, 10882101, 11259596, 11518704, 11809792, 12609980, 14633987, 15327770, 18180283, 18299187, 19675569, 12242293, 21988832, 12496252, 19112497, 22924441, 24061540, 24735611, 15836773, 17145710]
7. Tgfbr1 (TGF-beta receptor type-1) activates Traf6 [ACSN, HINT, HPRD, NetPath, SIGNOR, SignaLink3; PMID 11133108, 12809600, 14557817, 15548370, 16474430, 17934056, 18758450, 18922473, 19010789, 19920116, 20519943, 21900405, 22710166, 22943793, 25622187, 23331499]
8. Tgfb1 (Transforming growth factor beta-1 proprotein) activates Traf6 [ACSN, Wang; PMID 11133108, 12809600, 14557817, 15548370, 16474430, 17934056, 18758450, 18922473, 19010789, 19920116, 20519943, 21900405, 22710166, 22943793]
9. Tnfaip3 (Tumor necrosis factor alpha-induced protein 3) inhibits Traf6 [BioGRID, Cui2007, HINT, HPRD, InnateDB, Lit-BM-17, SIGNOR, SPIKE, Wang; PMID 31625129, 11463333, 15334086, 17703191, 18164316, 18239685, 20622874, 28244869, 9928991, 21220427, 23018911, 23105109, 23737552, 17145710]
10. Ticam1 (TIR domain-containing adapter molecule 1) activates Traf6 [BioGRID, HINT, HPRD, InnateDB, KEGG-MEDICUS, Lit-BM-17, Macrophage, SPIKE, Wang; PMID 15474016, 14530355, 14982987, 19795416, 20047764, 24812060, 14739303, 16281057, 25736436, 14751757, 15932500, 16410796]
11. Ube2v1 (Ubiquitin-conjugating enzyme E2 variant 1) activates (majority of sources) or inhibits Traf6 [HINT, Macrophage, SIGNOR, Wang; PMID 11057907, 15125833, 15327770, 17135271, 18710948, 19675569, 19713527, 20501938, 23885119, 24610907, 29537486, 1551980]
12. Irak2 (Interleukin-1 receptor-associated kinase-like 2) activates Traf6 [BioGRID, HINT, HPRD, InnateDB, IntAct, Lit-BM-17, NetPath, PhosphoPoint, SPIKE, Wang; PMID 17878161, 26250868, 33799071, 10383454, 12659850, 21903422, 33961781, 9374458, 24973222, 21988832, 17145710]
13. Sqstm1 (Sequestosome-1) activates Traf6 [BioGRID, HINT, HPRD, InnateDB, IntAct, NetPath, SPIKE, Wang; PMID 27458013, 27681126, 10747026, 15870274, 16874300, 17389358, 18382763, 11244088, 16079148, 16189514]
14. Tnfrsf11a (Tumor necrosis factor receptor superfamily member 11A) activates Traf6 [BioGRID, ELM, HINT, HPRD, InnateDB, MPPI, NetPath, SPIKE, Wang; PMID 11809792, 12140561, 10025951, 10075662, 11406619, 9685412, 9852070, 10635328, 17544369, 17145710]
15. Traf3ip2 (E3 ubiquitin ligase TRAF3IP2) activates Traf6 [BioGRID, HINT, HPRD, InnateDB, IntAct, KEGG, Lit-BM-17, SPIKE; PMID 19825828, 12459498, 21516116, 25416956, 17277779, 21822258, 22851696, 23737552, 25202827, 16189514]
16. Il1r1 (Interleukin-1 receptor type 1) activates Traf6 [Cui2007, HINT, InnateDB, NetPath, SPIKE, Wang; PMID 12242293, 12609980, 16286016, 16286467, 16354686, 15866876, 17145710]
17. Ripk2 (Receptor-interacting serine/threonine-protein kinase 2) acts on Traf6 [BioGRID, HINT, HPRD, InnateDB, Macrophage, PhosphoPoint, SPIKE, Wang; PMID 18329614, 15691841, 16824733, 9642260, 17947236, 8837778, 16189514]
18. Cyld (Ubiquitin carboxyl-terminal hydrolase CYLD) inhibits (majority of sources) or activates Traf6 [BioGRID, CancerCellMap, HINT, HPRD, InnateDB, KEGG, NetPath, SIGNOR, SPIKE, Wang; PMID 29933112, 12917691, 18382763, 20622874, 16230348, 12917689]
19. Map3k14 (Mitogen-activated protein kinase kinase kinase 14) acts on Traf6 [CancerCellMap, HINT, HPRD, InnateDB, Lit-BM-17, NetPath, PhosphoPoint, SPIKE; PMID 9275204, 10921914, 11278268, 16286467, 25241761, 16189514]
20. Map3k3 (Mitogen-activated protein kinase kinase kinase 3) acts on Traf6 [BioGRID, HPRD, InnateDB, Lit-BM-17, NetPath, PhosphoPoint, Wang; PMID 14661019, 17197697, 19843958, 19903815, 25241761]
21. Src (Proto-oncogene tyrosine-protein kinase Src) activates Traf6 [HINT, HPRD, InnateDB, NetPath, PhosphoPoint, SIGNOR, SPIKE; PMID 10635328, 11418661, 22447928, 37977223, 16189514]
22. Irak3 (Interleukin-1 receptor-associated kinase 3) activates Traf6 [HINT, HPRD, HuRI, InnateDB, IntAct, PhosphoPoint, SPIKE, Wang; PMID 10383454, 21098228, 32296183, 17145710]
23. Nasp inhibits Traf6 [BioGRID, SIGNOR, SPIKE; PMID 36012669, 29733298, 17145710, 17353931]
24. Numbl (Numb-like protein) inhibits Traf6 [BioGRID, HINT, Lit-BM-17, Wang; PMID 28974699, 20079715, 21988832, 22593207]
25. Peli3 inhibits Traf6 [HINT, HPRD, SIGNOR, SPIKE; PMID 12874243, 23042151, 25526310, 17145710]
26. Tirap activates Traf6 [BioGRID, HINT, HPRD, InnateDB, Macrophage, Wang; PMID 15247281, 24084649, 19592497, 21873236]
27. Irak4 (Interleukin-1 receptor-associated kinase 4) activates Traf6 [Cui2007, HPRD, InnateDB, KEGG, KEGG-MEDICUS, Macrophage, NetPath, PhosphoPoint, SPIKE, Wang; PMID 11960013, 12496252, 16189514]
28. Map3k5 (Mitogen-activated protein kinase kinase kinase 5) acts on Traf6 [BioGRID, HINT, HPRD, InnateDB, PhosphoPoint, Wang; PMID 36645975, 10523862, 10921914]
29. Myd88 (Myeloid differentiation primary response protein MyD88) activates Traf6 [BioGRID, Cui2007, InnateDB, SIGNOR, Wang; PMID 23831471, 16517750, 28404732]
30. Otub1 (Ubiquitin thioesterase OTUB1) inhibits Traf6 [HINT, SPIKE; PMID 20622874, 34591986, 19996094]
31. Syk (Tyrosine-protein kinase SYK) acts on Traf6 [BioGRID, HPRD, InnateDB, PhosphoPoint, SPIKE; PMID 11418661, 23962979, 16189514]
32. Tdp2 (Tyrosyl-DNA phosphodiesterase 2) activates Traf6 [HPRD, InnateDB, SIGNOR, SPIKE; PMID 10764746, 21980489, 16189514]
33. Ticam2 (TIR domain-containing adapter molecule 2) activates Traf6 [HINT, HPRD, InnateDB, SPIKE, Wang; PMID 12721283, 24812060, 17145710]
34. Atm (Serine-protein kinase ATM) activates Traf6 [SPIKE; PMID 20932475, 21872579]
35. Fhl2 (Four and a half LIM domains protein 2) inhibits Traf6 [HPRD, NetPath, Wang; PMID 16184196, 18768464]
36. Il1rl1 (Interleukin-1 receptor-like 1) activates Traf6 [SIGNOR, SPIKE; PMID 16286016, 17145710]
37. Otub2 (Ubiquitin thioesterase OTUB2) inhibits Traf6 [HuRI, Lit-BM-17, SPIKE; PMID 19996094, 23105109]
38. Prkcz (Protein kinase C zeta type) acts on Traf6 [HPRD, InnateDB, NetPath, PhosphoPoint, SPIKE, Wang; PMID 10747026, 16189514]
39. Psen1 (Presenilin-1) inhibits Traf6 [BioGRID, InnateDB, Wang; PMID 19012753, 18996842]
40. Rps6ka3 (Ribosomal protein S6 kinase alpha-3) activates Traf6 [REACH, RLIMS-P, SIGNOR, Sparser; PMID 29563609, 30140268]
41. Socs3 (Suppressor of cytokine signaling 3) inhibits Traf6 [InnateDB, SPIKE; PMID 16543409, 18055217]
42. Stradb (STE20-related kinase adapter protein beta) acts on Traf6 [HPRD, InnateDB, PhosphoPoint, SPIKE; PMID 12048196, 16189514]
43. Stub1 (E3 ubiquitin-protein ligase CHIP) inhibits Traf6 [HINT, SIGNOR; PMID 21911421, 24578159]
44. Tlr3 (Toll-like receptor 3) activates Traf6 [HINT, HPRD, InnateDB, Wang; PMID 12609980, 16115877]
45. Abl1 (Tyrosine-protein kinase ABL1) acts on Traf6 [HPRD, PhosphoPoint; PMID 10635328]
46. Ambra1 (Activating molecule in BECN1-regulated autophagy protein 1) activates Traf6 [KEGG, SIGNOR; PMID 23524951]
47. Gsk3b (Glycogen synthase kinase-3 beta) inhibits Traf6 [PhosphoSite, REACH, SIGNOR; PMID 30806153]
48. Inpp5d (Phosphatidylinositol 3,4,5-trisphosphate 5-phosphatase 1) inhibits Traf6 [InnateDB, SIGNOR; PMID 24817116]
49. Irf8 (Interferon regulatory factor 8) activates Traf6 [HPRD, InnateDB, Wang; PMID 16484229]
50. Map2k1 (Dual specificity mitogen-activated protein kinase kinase 1) acts on Traf6 [HPRD, PhosphoPoint; PMID 16313339]
51. Map2k6 (Dual specificity mitogen-activated protein kinase kinase 6) acts on Traf6 [HPRD, PhosphoPoint; PMID 16313339]
52. Map2k7 (Dual specificity mitogen-activated protein kinase kinase 7) acts on Traf6 [HPRD, PhosphoPoint; PMID 16313339]
53. Map3k8 (Mitogen-activated protein kinase kinase kinase 8) acts on Traf6 [HPRD, PhosphoPoint; PMID 15670770]
54. Mast2 inhibits Traf6 [HPRD, PhosphoPoint, Wang; PMID 15308666]
55. Nlrx1 (NLR family member X1) inhibits Traf6 [InnateDB, SIGNOR; PMID 21703539]
56. Notch2 (Neurogenic locus notch homolog protein 2) inhibits Traf6 [SIGNOR; PMID 31699119]
57. Sumo1 (Small ubiquitin-related modifier 1) activates Traf6 [InnateDB, SPIKE; PMID 18093978]
58. Tnfsf11 (Tumor necrosis factor ligand superfamily member 11) activates Traf6 [HPRD, Wang; PMID 10635328]
59. Tollip (Toll-interacting protein) activates Traf6 [InnateDB, Wang; PMID 19716405]
60. Trim23 (E3 ubiquitin-protein ligase TRIM23) activates Traf6 [SIGNOR; PMID 19176615]
61. Trim38 (E3 ubiquitin-protein ligase TRIM38) inhibits Traf6 [SIGNOR; PMID 22323536]
62. Signalling regulators without a cited paper, each inhibits Traf6: Adam17, Aph1a, Aph1b, Aph1c, Ncstn, Psenen [Wang]; Agfg1, Dcaf1, Rpain, Slc25a32, Usp21, Usp25 [KEGG]
63. Signalling regulators without a cited paper, each activates Traf6: Cd14, Eif2ak2, Il1a, Il1b, Il1rap, Ly96, Nfkb1, Nfkb2, Rela, Sdcbp, Tlr2, Tlr6, Tlr7, Tlr9 [Wang]; Tlr4, Uba7 [Cui2007, Wang]
64. Foxo1 (Forkhead box protein O1) induces transcription of Traf6 [TFactS; PMID 15632117]
65. Runx3 induces transcription of Traf6 [SIGNOR, TRRUST, DoRothEA confidence D; PMID 17956589]
66. Stat1 induces transcription of Traf6 [ExTRI, NTNU.Curated, PAZAR, DoRothEA confidence D; PMID 21527253]
67. Phosphorylation at Ser46 by Rps6ka3 [PhosphoSite, REACH, SIGNOR, Sparser; PMID 29563609, 30140268]
68. Phosphorylation at Ser47 by Rps6ka3 [PhosphoSite, REACH; PMID 30140268]
69. Phosphorylation at Ser48 by Rps6ka3 [PhosphoSite, REACH, RLIMS-P; PMID 29563609, 30140268]
70. Phosphorylation at Tyr68 by Src [SIGNOR; PMID 37977223]
71. Phosphorylation at Thr266 by Gsk3b [PhosphoSite, REACH, SIGNOR; PMID 30806153]
72. Phosphorylation at Thr471 by Stk26 [PhosphoSite]
73. Phosphorylation at Thr494 by Stk26 [PhosphoSite]
74. Binding partners, no direction known: Arrb1 [HINT, InnateDB, SPIKE; PMID 16378096, 19879840]; Arrb2 [HINT, InnateDB; PMID 16378096, 19955404]; Atp6v1e1 [HPRD, NetPath; PMID 16196101]; Bcl10 [InnateDB, Wang; PMID 16920630]; Card11 [InnateDB, Wang; PMID 18625728]; Casp8 [BioGRID, HINT, InnateDB, Lit-BM-17, SPIKE, Wang; PMID 35615533, 16436380, 16920630, 30979779, 27810922]; Cav1 [HPRD, InnateDB; PMID 14665433]; Cbl [HINT, HPRD, InnateDB, NetPath; PMID 11406619, 31123462]; Cd40 [BioGRID, Cui2007, ELM, HINT, HPRD, InnateDB, KEGG, LMPID, Lit-BM-17, SPIKE, Wang; PMID 12140561, 10318845, 10748240, 12637493, 16260598, 17332487, 20449947, 20676093, 24812060, 9384571, 9718306, 9990007, 10075662, 10411888, 12220533, 20614026, 21041727, 15485859, 16189514]; Cycs [Lit-BM-17, SPIKE; PMID 17353931, 25241761, 17145710]; Dync2i2 [InnateDB, Lit-BM-17; PMID 19521662]; Eda2r [ELM, HINT, HPRD, InnateDB, IntAct, SPIKE; PMID 12270937, 12060722, 15280356, 33961781, 17145710]; Edaradd [HINT, KEGG; PMID 22924441]; Fadd [Cui2007, Wang]; Hspa5 [NetPath, SPIKE; PMID 16196101, 14743216, 17145710]; Hspa8 [NetPath, SPIKE; PMID 16196101, 14743216, 17145710]; Kcnq1 [CancerCellMap, HPRD, InnateDB, NetPath, SPIKE, Wang; PMID 14743216, 17145710]; Map3k11 [BioGRID, HINT, InnateDB; PMID 19586614, 19918265, 23172226]; Mavs [BioGRID, ELM, HINT, HPRD, InnateDB, IntAct, KEGG, Lit-BM-17, Wang; PMID 38572974, 16153868, 26385923, 18207245, 19479062, 19546225, 20080758, 21903422, 22844514, 22908223, 23545497, 26221961]; Ngfr [HINT, HPRD, InnateDB, KEGG, Wang; PMID 11244088, 14960584, 10514511, 9915784]; Otud7b [HPRD, SPIKE; PMID 11463333, 9928991, 17145710]; Peli1 [HINT, InnateDB, NetPath, SPIKE, Wang; PMID 12496252, 12804775, 16951688, 17145710]; Pik3r1 [NetPath, Wang; PMID 11406619]; Pik3r2 [NetPath, Wang; PMID 11406619]; Ppp4c [HPRD, Lit-BM-17; PMID 18634786]; Prmt1 [InnateDB, SPIKE; PMID 26221041, 17145710, 17353931]; Psma1 [HINT, SPIKE; PMID 14743216, 17353931, 17145710]; Psmb5 [CancerCellMap, HINT, HPRD, InnateDB, NetPath, SPIKE, Wang; PMID 14743216, 17353931, 17145710]; Psmc1 [CancerCellMap, HINT, HPRD, InnateDB, NetPath, SPIKE, Wang; PMID 14743216, 17353931, 17145710]; Psmc2 [CancerCellMap, HPRD, InnateDB, NetPath, SPIKE, Wang; PMID 14743216, 17145710]
75. Binding partners, no direction known: Psmc3 [CancerCellMap, HPRD, InnateDB, NetPath, SPIKE, Wang; PMID 14743216, 17145710]; Psmc5 [HINT, IntAct, SPIKE; PMID 14743216, 17353931, 33961781, 17145710]; Psmd1 [CancerCellMap, HPRD, InnateDB, NetPath, SPIKE, Wang; PMID 14743216, 17145710]; Psmd12 [CancerCellMap, HINT, HPRD, InnateDB, NetPath, SPIKE, Wang; PMID 14743216, 17353931, 17145710]; Psmd13 [CancerCellMap, HINT, HPRD, InnateDB, NetPath, SPIKE, Wang; PMID 14743216, 17353931, 17145710]; Psmd2 [HINT, SPIKE; PMID 14743216, 17353931, 17145710]; Psmd3 [CancerCellMap, InnateDB, NetPath, SPIKE, Wang; PMID 14743216, 17145710]; Psmd6 [CancerCellMap, HINT, HPRD, NetPath, SPIKE; PMID 14743216, 17353931, 17145710]; Psmd7 [CancerCellMap, HINT, HPRD, InnateDB, NetPath, SPIKE, Wang; PMID 14743216, 17353931, 17145710]; Ptpn6 [HPRD, NetPath; PMID 14500659]; Ranbp9 [ELM, Lit-BM-17; PMID 21805090, 24103590]; Rcn2 [HINT, SPIKE; PMID 14743216, 17353931, 17145710]; Rps27a [DIP, HINT, SPIKE; PMID 19091944, 19675569, 26068852, 14743216, 28024152]; Sigirr [HINT, HPRD, InnateDB; PMID 12925853, 15866876]; Sphk1 [HPRD, InnateDB, SPIKE; PMID 17124500, 24464131]; Tank [HINT, InnateDB; PMID 19479062, 25861989]; Tbk1 [HINT, InnateDB; PMID 19479062, 29125880]; Tifa [BioGRID, ELM, HINT, HPRD, InnateDB, IntAct, Macrophage, SPIKE; PMID 36965415, 30378729, 12566447, 26068852, 27107012, 14751757, 16023795, 10920205]; Tnfrsf13b [HINT, HPRD, InnateDB, Lit-BM-17; PMID 10880535, 20676093]; Tradd [Cui2007, Wang]; Traf1 [HINT, HuRI, InnateDB, IntAct, NetPath; PMID 33961781, 9718306, 21516116, 21988832, 25416956, 27107012, 32296183, 10635328]; Traf2 [HINT, HPRD, HuRI, InnateDB, IntAct, Lit-BM-17, SPIKE; PMID 16260598, 21782231, 33961781, 9500555, 9718306, 16189514, 21903422, 21516116, 25416956, 32296183, 16713569]; Traf3 [Cui2007, InnateDB, NetPath, Wang; PMID 9718306, 10635328]; Traf4 [HPRD, InnateDB, Lit-BM-17; PMID 16052631, 25241761]; Traf5 [HINT, HuRI, InnateDB, IntAct; PMID 29176576, 33539883, 9718306, 21516116, 22493164, 25416956, 27107012, 32296183]; Trafd1 [HPRD, SPIKE; PMID 16221674]; Trim37 [BioGRID, HINT, HPRD, InnateDB, SPIKE; PMID 33839419, 11279055, 30254148, 16713569]; Uba52 [DIP, HINT; PMID 19091944, 19675569, 26068852]; Ubb [DIP, HPRD, SPIKE; PMID 19091944, 19675569, 26068852, 15125833, 16189514]; Ubc [DIP, HINT, IntAct, SPIKE; PMID 19091944, 19675569, 26068852, 14743216, 15125833, 15327770, 17703191, 18239685, 19465916, 19820695, 22029577, 25494483, 29176576, 29537486, 30355448]
76. Binding partners, no direction known: Ube2d1 [Lit-BM-17, SPIKE; PMID 19549727]; Ube2d2 [HINT, HuRI, IntAct, Lit-BM-17, SPIKE; PMID 29326975, 29643511, 19549727, 32296183]; Ube2d3 [HINT, IntAct, Lit-BM-17, SPIKE; PMID 17353931, 17709375, 19675569, 25527291, 19549727, 17145710]; Ube2l3 [HINT, SPIKE; PMID 15953362, 16246731, 17353931, 29643511, 17145710]; Uchl1 [HINT, IntAct, SPIKE; PMID 17353931, 32814053, 17145710]; Usp4 [HINT, InnateDB; PMID 22029577, 22262844]; Usp7 [HINT, HPRD, InnateDB, SPIKE; PMID 11279055, 18952891, 20622874, 16713569]; Vcp [HINT, SPIKE; PMID 14743216, 17353931, 17145710]; Vps52 [HuRI, IntAct; PMID 25416956, 32296183]; Xiap [HINT, HPRD, InnateDB, Lit-BM-17, SPIKE; PMID 12048196, 22493164, 25241761, 16189514]; Yes1 [HuRI, IntAct; PMID 25416956, 32296183]; Yod1 [HINT, HuRI; PMID 28244869]; Zfand5 [CancerCellMap, HPRD, NetPath; PMID 14754897]; Zfp110 [KEGG, Wang]; Zfp273 [HPRD, Lit-BM-17, SPIKE; PMID 11751921, 17145710]; Zfp369 [KEGG, Wang]; Zfp457 [HPRD, Lit-BM-17, SPIKE; PMID 11751921, 17145710]; Zfp58 [HPRD, Lit-BM-17, SPIKE; PMID 11751921, 17145710]; Zfp595 [HPRD, Lit-BM-17, SPIKE; PMID 11751921, 17145710]; Zfp708 [HPRD, Lit-BM-17, SPIKE; PMID 11751921, 17145710]; Zfp738 [HPRD, Lit-BM-17, SPIKE; PMID 11751921, 17145710]; Zfp85 [HPRD, Lit-BM-17, SPIKE; PMID 11751921, 17145710]; Zmynd11 [HINT, HPRD, InnateDB, SPIKE; PMID 16382137, 20138174]; Znf728 [HPRD, Lit-BM-17, SPIKE; PMID 11751921, 17145710]; Zranb1 [HINT, HPRD, HuRI, IntAct, SPIKE; PMID 11463333, 20622874, 32296183, 17145710]